Sphingolipid metabolism in Tolypocladium capitatum

Class: Lipid metabolism. Proteins placed by automatic annotation (unreviewed entries).

Member: sphingolipid 4-desaturase (EC 1.14.19.17). Genes: TCAP_02531 (A0A2K3QJ21)
  an N-acylsphinganine + 2 Fe(II)-[cytochrome b5] + O2 + 2 H(+) = an N-acylsphing-4-enine + 2 Fe(III)-[cytochrome b5] + 2 H2O [RHEA:46544]
Other members. Genes: TCAP_07285 (A0A2K3Q0L0), TCAP_02822 (A0A2K3QI76), TCAP_01613 (A0A2K3QLP0)
